Regulon: Pavir.2NG588000 targets (part 11 of 13)
Species: Panicum virgatum
Database: PlantRegMap

Genes with the motif in their promoter, continued:
Pavir.8NG259600, Pavir.8NG259900, Pavir.8NG260600, Pavir.8NG262100, Pavir.8NG263700, Pavir.8NG264000, Pavir.8NG264100, Pavir.8NG264300, Pavir.8NG264400, Pavir.8NG264700, Pavir.8NG265400, Pavir.8NG265500, Pavir.8NG265600, Pavir.8NG266400, Pavir.8NG267300, Pavir.8NG267600, Pavir.8NG268300, Pavir.8NG268800, Pavir.8NG269500, Pavir.8NG270700, Pavir.8NG271100, Pavir.8NG271400, Pavir.8NG271600, Pavir.8NG271800, Pavir.8NG272200,
Pavir.8NG272500, Pavir.8NG273500, Pavir.8NG273600, Pavir.8NG274400, Pavir.8NG275100, Pavir.8NG275300, Pavir.8NG275900, Pavir.8NG276000, Pavir.8NG276100, Pavir.8NG277300, Pavir.8NG277400, Pavir.8NG277800, Pavir.8NG279100, Pavir.8NG279300, Pavir.8NG279400, Pavir.8NG279700, Pavir.8NG280000, Pavir.8NG280100, Pavir.8NG281700, Pavir.8NG281800, Pavir.8NG283200, Pavir.8NG283500, Pavir.8NG283900, Pavir.8NG284500, Pavir.8NG285100,
Pavir.8NG285400, Pavir.8NG285600, Pavir.8NG285800, Pavir.8NG286900, Pavir.8NG288600, Pavir.8NG289700, Pavir.8NG293200, Pavir.8NG294500, Pavir.8NG294900, Pavir.8NG295000, Pavir.8NG295900, Pavir.8NG296800, Pavir.8NG297200, Pavir.8NG297400, Pavir.8NG297600, Pavir.8NG298000, Pavir.8NG298400, Pavir.8NG300500, Pavir.8NG304700, Pavir.8NG304900, Pavir.8NG307300, Pavir.8NG307800, Pavir.8NG308100, Pavir.8NG308200, Pavir.8NG308700,
Pavir.8NG309100, Pavir.8NG309200, Pavir.8NG309300, Pavir.8NG310000, Pavir.8NG310900, Pavir.8NG311200, Pavir.8NG311400, Pavir.8NG312100, Pavir.8NG313400, Pavir.8NG313700, Pavir.8NG313900, Pavir.8NG314500, Pavir.8NG315300, Pavir.8NG315400, Pavir.8NG316500, Pavir.8NG316800, Pavir.8NG317600, Pavir.8NG318000, Pavir.8NG319200, Pavir.8NG319900, Pavir.8NG320000, Pavir.8NG320200, Pavir.8NG320700, Pavir.8NG321900, Pavir.8NG322800,
Pavir.8NG324500, Pavir.8NG325400, Pavir.8NG326100, Pavir.8NG326200, Pavir.8NG326600, Pavir.8NG326700, Pavir.8NG326900, Pavir.8NG327000, Pavir.8NG327400, Pavir.8NG330300, Pavir.8NG331200, Pavir.8NG331900, Pavir.8NG332500, Pavir.8NG333400, Pavir.8NG333500, Pavir.8NG335600, Pavir.8NG336000, Pavir.8NG336200, Pavir.8NG336700, Pavir.8NG336800, Pavir.8NG337600, Pavir.8NG337800, Pavir.8NG338000, Pavir.8NG339000, Pavir.8NG339100,
Pavir.8NG339200, Pavir.8NG339300, Pavir.8NG339600, Pavir.8NG339700, Pavir.8NG339800, Pavir.8NG339900, Pavir.8NG340800, Pavir.8NG341000, Pavir.8NG341400, Pavir.8NG342000, Pavir.8NG342100, Pavir.8NG342400, Pavir.8NG343300, Pavir.8NG345500, Pavir.8NG346100, Pavir.8NG346600, Pavir.8NG348200, Pavir.8NG348300, Pavir.8NG348800, Pavir.8NG348900, Pavir.8NG349200, Pavir.8NG349400, Pavir.8NG352400, Pavir.8NG352500, Pavir.8NG353000,
Pavir.8NG353400, Pavir.8NG353500, Pavir.8NG353600, Pavir.8NG354100, Pavir.8NG354600, Pavir.8NG355100, Pavir.9KG000600, Pavir.9KG000800, Pavir.9KG001500, Pavir.9KG002000, Pavir.9KG002400, Pavir.9KG004600, Pavir.9KG004800, Pavir.9KG005100, Pavir.9KG005200, Pavir.9KG006200, Pavir.9KG006700, Pavir.9KG007300, Pavir.9KG007400, Pavir.9KG007700, Pavir.9KG007900, Pavir.9KG008300, Pavir.9KG008500, Pavir.9KG008700, Pavir.9KG008800,
Pavir.9KG009100, Pavir.9KG009400, Pavir.9KG009500, Pavir.9KG010200, Pavir.9KG010400, Pavir.9KG010500, Pavir.9KG011300, Pavir.9KG011400, Pavir.9KG011800, Pavir.9KG012000, Pavir.9KG013200, Pavir.9KG013500, Pavir.9KG013700, Pavir.9KG014700, Pavir.9KG015700, Pavir.9KG016000, Pavir.9KG016200, Pavir.9KG016300, Pavir.9KG016700, Pavir.9KG016900, Pavir.9KG017000, Pavir.9KG017200, Pavir.9KG017300, Pavir.9KG017400, Pavir.9KG017600,
Pavir.9KG017700, Pavir.9KG019000, Pavir.9KG019100, Pavir.9KG019200, Pavir.9KG019600, Pavir.9KG020100, Pavir.9KG020200, Pavir.9KG020300, Pavir.9KG020600, Pavir.9KG020700, Pavir.9KG021700, Pavir.9KG022900, Pavir.9KG023700, Pavir.9KG024800, Pavir.9KG025000, Pavir.9KG025200, Pavir.9KG025500, Pavir.9KG026000, Pavir.9KG026200, Pavir.9KG026500, Pavir.9KG026600, Pavir.9KG026700, Pavir.9KG026900, Pavir.9KG027800, Pavir.9KG027900,
Pavir.9KG028000, Pavir.9KG028600, Pavir.9KG028800, Pavir.9KG029100, Pavir.9KG029700, Pavir.9KG029900, Pavir.9KG030000, Pavir.9KG030300, Pavir.9KG031300, Pavir.9KG031500, Pavir.9KG032100, Pavir.9KG033300, Pavir.9KG034800, Pavir.9KG035000, Pavir.9KG036000, Pavir.9KG036400, Pavir.9KG036800, Pavir.9KG038200, Pavir.9KG038300, Pavir.9KG038400, Pavir.9KG038600, Pavir.9KG038700, Pavir.9KG039300, Pavir.9KG039500, Pavir.9KG039600,
Pavir.9KG040400, Pavir.9KG040800, Pavir.9KG040900, Pavir.9KG041200, Pavir.9KG041400, Pavir.9KG041800, Pavir.9KG042400, Pavir.9KG042500, Pavir.9KG043000, Pavir.9KG043500, Pavir.9KG043700, Pavir.9KG044700, Pavir.9KG047700, Pavir.9KG048700, Pavir.9KG048900, Pavir.9KG049100, Pavir.9KG049700, Pavir.9KG049800, Pavir.9KG050300, Pavir.9KG050700, Pavir.9KG050800, Pavir.9KG052300, Pavir.9KG052400, Pavir.9KG053000, Pavir.9KG053200,
Pavir.9KG053400, Pavir.9KG055400, Pavir.9KG055600, Pavir.9KG056300, Pavir.9KG057100, Pavir.9KG057400, Pavir.9KG058300, Pavir.9KG058600, Pavir.9KG058700, Pavir.9KG058800, Pavir.9KG059600, Pavir.9KG059900, Pavir.9KG061100, Pavir.9KG061200, Pavir.9KG061300, Pavir.9KG061400, Pavir.9KG061700, Pavir.9KG062500, Pavir.9KG064400, Pavir.9KG064500, Pavir.9KG064600, Pavir.9KG065600, Pavir.9KG065700, Pavir.9KG066300, Pavir.9KG066400,
Pavir.9KG067100, Pavir.9KG067200, Pavir.9KG067600, Pavir.9KG068500, Pavir.9KG068900, Pavir.9KG069200, Pavir.9KG069400, Pavir.9KG069900, Pavir.9KG071400, Pavir.9KG071500, Pavir.9KG071800, Pavir.9KG072200, Pavir.9KG072400, Pavir.9KG072800, Pavir.9KG073000, Pavir.9KG073100, Pavir.9KG073700, Pavir.9KG074200, Pavir.9KG074300, Pavir.9KG074400, Pavir.9KG074700, Pavir.9KG075000, Pavir.9KG075100, Pavir.9KG075600, Pavir.9KG075800,
Pavir.9KG076000, Pavir.9KG076700, Pavir.9KG077000, Pavir.9KG077500, Pavir.9KG078100, Pavir.9KG078800, Pavir.9KG078900, Pavir.9KG079600, Pavir.9KG079700, Pavir.9KG081400, Pavir.9KG081900, Pavir.9KG082900, Pavir.9KG083400, Pavir.9KG083800, Pavir.9KG084100, Pavir.9KG084400, Pavir.9KG084600, Pavir.9KG085400, Pavir.9KG086600, Pavir.9KG086700, Pavir.9KG087100, Pavir.9KG087500, Pavir.9KG087900, Pavir.9KG088300, Pavir.9KG088900,
Pavir.9KG089200, Pavir.9KG091900, Pavir.9KG092400, Pavir.9KG092600, Pavir.9KG093200, Pavir.9KG093400, Pavir.9KG093500, Pavir.9KG093800, Pavir.9KG094100, Pavir.9KG094600, Pavir.9KG095000, Pavir.9KG095100, Pavir.9KG095900, Pavir.9KG096900, Pavir.9KG097100, Pavir.9KG097300, Pavir.9KG098300, Pavir.9KG098700, Pavir.9KG099100, Pavir.9KG099200, Pavir.9KG099500, Pavir.9KG099600, Pavir.9KG099700, Pavir.9KG100800, Pavir.9KG101700,
Pavir.9KG101900, Pavir.9KG103500, Pavir.9KG103700, Pavir.9KG103800, Pavir.9KG104200, Pavir.9KG104800, Pavir.9KG105800, Pavir.9KG106700, Pavir.9KG107400, Pavir.9KG107900, Pavir.9KG108200, Pavir.9KG108300, Pavir.9KG108800, Pavir.9KG108900, Pavir.9KG109200, Pavir.9KG109300, Pavir.9KG109400, Pavir.9KG110400, Pavir.9KG111700, Pavir.9KG112400, Pavir.9KG112500, Pavir.9KG113800, Pavir.9KG113900, Pavir.9KG114000, Pavir.9KG114400,
Pavir.9KG114600, Pavir.9KG115100, Pavir.9KG115500, Pavir.9KG115600, Pavir.9KG115700, Pavir.9KG115800, Pavir.9KG115900, Pavir.9KG116000, Pavir.9KG116100, Pavir.9KG116400, Pavir.9KG117800, Pavir.9KG117900, Pavir.9KG118000, Pavir.9KG118400, Pavir.9KG119100, Pavir.9KG119200, Pavir.9KG119300, Pavir.9KG120500, Pavir.9KG121000, Pavir.9KG121800, Pavir.9KG122500, Pavir.9KG123000, Pavir.9KG123800, Pavir.9KG123900, Pavir.9KG124100,
Pavir.9KG124600, Pavir.9KG124700, Pavir.9KG125400, Pavir.9KG125900, Pavir.9KG126000, Pavir.9KG126900, Pavir.9KG127200, Pavir.9KG127600, Pavir.9KG129000, Pavir.9KG129300, Pavir.9KG129500, Pavir.9KG129900, Pavir.9KG130000, Pavir.9KG130200, Pavir.9KG130700, Pavir.9KG130800, Pavir.9KG131300, Pavir.9KG131800, Pavir.9KG132300, Pavir.9KG132400, Pavir.9KG132900, Pavir.9KG134200, Pavir.9KG135200, Pavir.9KG135300, Pavir.9KG135700,
Pavir.9KG136400, Pavir.9KG136900, Pavir.9KG137400, Pavir.9KG138300, Pavir.9KG138600, Pavir.9KG139300, Pavir.9KG140200, Pavir.9KG140300, Pavir.9KG140800, Pavir.9KG141000, Pavir.9KG141300, Pavir.9KG142400, Pavir.9KG142500, Pavir.9KG142700, Pavir.9KG143200, Pavir.9KG143400, Pavir.9KG144000, Pavir.9KG144100, Pavir.9KG145100, Pavir.9KG146500, Pavir.9KG147800, Pavir.9KG148200, Pavir.9KG148500, Pavir.9KG148900, Pavir.9KG149000,
Pavir.9KG149300, Pavir.9KG149800, Pavir.9KG150300, Pavir.9KG151300, Pavir.9KG151400, Pavir.9KG151800, Pavir.9KG152400, Pavir.9KG153300, Pavir.9KG154000, Pavir.9KG155600, Pavir.9KG156900, Pavir.9KG157400, Pavir.9KG158000, Pavir.9KG158200, Pavir.9KG158500, Pavir.9KG158900, Pavir.9KG159000, Pavir.9KG159200, Pavir.9KG159300, Pavir.9KG160300, Pavir.9KG161500, Pavir.9KG163300, Pavir.9KG163700, Pavir.9KG164200, Pavir.9KG164400,
Pavir.9KG165200, Pavir.9KG166000, Pavir.9KG166100, Pavir.9KG168100, Pavir.9KG168500, Pavir.9KG168900, Pavir.9KG169100, Pavir.9KG170300, Pavir.9KG170600, Pavir.9KG171100, Pavir.9KG171300, Pavir.9KG171800, Pavir.9KG172000, Pavir.9KG172200, Pavir.9KG172900, Pavir.9KG173100, Pavir.9KG173400, Pavir.9KG173700, Pavir.9KG174600, Pavir.9KG174800, Pavir.9KG175000, Pavir.9KG175700, Pavir.9KG176200, Pavir.9KG176300, Pavir.9KG176400,
Pavir.9KG177300, Pavir.9KG177500, Pavir.9KG178300, Pavir.9KG178500, Pavir.9KG178600, Pavir.9KG179900, Pavir.9KG181000, Pavir.9KG181100, Pavir.9KG181200, Pavir.9KG181300, Pavir.9KG181600, Pavir.9KG181700, Pavir.9KG182100, Pavir.9KG182400, Pavir.9KG183300, Pavir.9KG183600, Pavir.9KG183700, Pavir.9KG184200, Pavir.9KG184600, Pavir.9KG185200, Pavir.9KG185400, Pavir.9KG186800, Pavir.9KG186900, Pavir.9KG187300, Pavir.9KG187600,
Pavir.9KG189300, Pavir.9KG189400, Pavir.9KG189800, Pavir.9KG189900, Pavir.9KG190700, Pavir.9KG191800, Pavir.9KG192000, Pavir.9KG192200, Pavir.9KG192900, Pavir.9KG193000, Pavir.9KG193100, Pavir.9KG193400, Pavir.9KG193500, Pavir.9KG193800, Pavir.9KG194000, Pavir.9KG194200, Pavir.9KG194700, Pavir.9KG195000, Pavir.9KG196300, Pavir.9KG196600, Pavir.9KG197200, Pavir.9KG197600, Pavir.9KG198000, Pavir.9KG198500, Pavir.9KG198600,
Pavir.9KG198800, Pavir.9KG198900, Pavir.9KG199400, Pavir.9KG199800, Pavir.9KG200300, Pavir.9KG200500, Pavir.9KG201400, Pavir.9KG201800, Pavir.9KG202700, Pavir.9KG203000, Pavir.9KG203300, Pavir.9KG203400, Pavir.9KG205100, Pavir.9KG205700, Pavir.9KG206100, Pavir.9KG206200, Pavir.9KG207100, Pavir.9KG207200, Pavir.9KG207500, Pavir.9KG208100, Pavir.9KG208300, Pavir.9KG209200, Pavir.9KG209400, Pavir.9KG209500, Pavir.9KG209700,
Pavir.9KG209900, Pavir.9KG210400, Pavir.9KG210700, Pavir.9KG211100, Pavir.9KG211300, Pavir.9KG211400, Pavir.9KG213600, Pavir.9KG214300, Pavir.9KG214700, Pavir.9KG214800, Pavir.9KG214900, Pavir.9KG215100, Pavir.9KG215200, Pavir.9KG215900, Pavir.9KG216000, Pavir.9KG216300, Pavir.9KG216800, Pavir.9KG216900, Pavir.9KG219200, Pavir.9KG220300, Pavir.9KG220600, Pavir.9KG220800, Pavir.9KG221300, Pavir.9KG222100, Pavir.9KG222200,
Pavir.9KG222300, Pavir.9KG222800, Pavir.9KG223500, Pavir.9KG223700, Pavir.9KG224700, Pavir.9KG225200, Pavir.9KG225300, Pavir.9KG225400, Pavir.9KG225800, Pavir.9KG225900, Pavir.9KG226000, Pavir.9KG226200, Pavir.9KG226800, Pavir.9KG227000, Pavir.9KG227400, Pavir.9KG227500, Pavir.9KG227900, Pavir.9KG228600, Pavir.9KG228700, Pavir.9KG228800, Pavir.9KG229300, Pavir.9KG229400, Pavir.9KG230400, Pavir.9KG230500, Pavir.9KG231100,
Pavir.9KG232300, Pavir.9KG233100, Pavir.9KG233800, Pavir.9KG234000, Pavir.9KG234100, Pavir.9KG234300, Pavir.9KG234600, Pavir.9KG235400, Pavir.9KG236000, Pavir.9KG236500, Pavir.9KG237300, Pavir.9KG237800, Pavir.9KG238600, Pavir.9KG239200, Pavir.9KG239400, Pavir.9KG239500, Pavir.9KG239800, Pavir.9KG240200, Pavir.9KG241400, Pavir.9KG242600, Pavir.9KG242700, Pavir.9KG243600, Pavir.9KG243900, Pavir.9KG244300, Pavir.9KG244400,
Pavir.9KG244500, Pavir.9KG244600, Pavir.9KG245500, Pavir.9KG245900, Pavir.9KG246500, Pavir.9KG246600, Pavir.9KG246700, Pavir.9KG246800, Pavir.9KG247700, Pavir.9KG247800, Pavir.9KG248000, Pavir.9KG248500, Pavir.9KG248700, Pavir.9KG249600, Pavir.9KG250200, Pavir.9KG251300, Pavir.9KG251400, Pavir.9KG251500, Pavir.9KG252000, Pavir.9KG252500, Pavir.9KG252600, Pavir.9KG252700, Pavir.9KG252800, Pavir.9KG252900, Pavir.9KG253200,
Pavir.9KG253500, Pavir.9KG254000, Pavir.9KG254600, Pavir.9KG254800, Pavir.9KG260000, Pavir.9KG260400, Pavir.9KG260800, Pavir.9KG262100, Pavir.9KG263000, Pavir.9KG263600, Pavir.9KG263800, Pavir.9KG264000, Pavir.9KG264500, Pavir.9KG265100, Pavir.9KG266600, Pavir.9KG266800, Pavir.9KG267000, Pavir.9KG267100, Pavir.9KG267800, Pavir.9KG267900, Pavir.9KG268100, Pavir.9KG268200, Pavir.9KG269400, Pavir.9KG270600, Pavir.9KG270700,
Pavir.9KG271700, Pavir.9KG272600, Pavir.9KG272700, Pavir.9KG272800, Pavir.9KG273700, Pavir.9KG273900, Pavir.9KG275000, Pavir.9KG275200, Pavir.9KG275500, Pavir.9KG276600, Pavir.9KG276800, Pavir.9KG276900, Pavir.9KG277000, Pavir.9KG277100, Pavir.9KG277300, Pavir.9KG278400, Pavir.9KG281100, Pavir.9KG281200, Pavir.9KG281300, Pavir.9KG281400, Pavir.9KG281700, Pavir.9KG281800, Pavir.9KG282100, Pavir.9KG282400, Pavir.9KG284900,
Pavir.9KG285000, Pavir.9KG286800, Pavir.9KG287100, Pavir.9KG287700, Pavir.9KG288000, Pavir.9KG288700, Pavir.9KG288800, Pavir.9KG289700, Pavir.9KG289800, Pavir.9KG290600, Pavir.9KG291000, Pavir.9KG291100, Pavir.9KG291500, Pavir.9KG292700, Pavir.9KG292900, Pavir.9KG293300, Pavir.9KG293600, Pavir.9KG293900, Pavir.9KG294300, Pavir.9KG295000, Pavir.9KG296800, Pavir.9KG296900, Pavir.9KG297200, Pavir.9KG299000, Pavir.9KG299100,
Pavir.9KG299900, Pavir.9KG300300, Pavir.9KG300600, Pavir.9KG300700, Pavir.9KG300800, Pavir.9KG301700, Pavir.9KG302000, Pavir.9KG302100, Pavir.9KG302200, Pavir.9KG302300, Pavir.9KG302500, Pavir.9KG302600, Pavir.9KG302800, Pavir.9KG302900, Pavir.9KG303100, Pavir.9KG303200, Pavir.9KG303700, Pavir.9KG305100, Pavir.9KG305800, Pavir.9KG306100, Pavir.9KG307200, Pavir.9KG307600, Pavir.9KG307700, Pavir.9KG308000, Pavir.9KG308400,
Pavir.9KG308500, Pavir.9KG308600, Pavir.9KG310500, Pavir.9KG311300, Pavir.9KG312000, Pavir.9KG312600, Pavir.9KG312900, Pavir.9KG313600, Pavir.9KG314000, Pavir.9KG314200, Pavir.9KG314800, Pavir.9KG314900, Pavir.9KG315000, Pavir.9KG315100, Pavir.9KG315300, Pavir.9KG316100, Pavir.9KG316200, Pavir.9KG317200, Pavir.9KG317300, Pavir.9KG317900, Pavir.9KG318000, Pavir.9KG318100, Pavir.9KG319600, Pavir.9KG320700, Pavir.9KG322400,
Pavir.9KG322800, Pavir.9KG323300, Pavir.9KG323500, Pavir.9KG324000, Pavir.9KG326800, Pavir.9KG327300, Pavir.9KG327700, Pavir.9KG330200, Pavir.9KG333000, Pavir.9KG333700, Pavir.9KG333800, Pavir.9KG335100, Pavir.9KG335200, Pavir.9KG336300, Pavir.9KG336600, Pavir.9KG337000, Pavir.9KG337100, Pavir.9KG337300, Pavir.9KG337700, Pavir.9KG339200, Pavir.9KG340000, Pavir.9KG341000, Pavir.9KG341300, Pavir.9KG341400, Pavir.9KG341700,
Pavir.9KG341900, Pavir.9KG342700, Pavir.9KG343000, Pavir.9KG344000, Pavir.9KG344900, Pavir.9KG345000, Pavir.9KG345500, Pavir.9KG346000, Pavir.9KG347900, Pavir.9KG348000, Pavir.9KG348200, Pavir.9KG348800, Pavir.9KG348900, Pavir.9KG349100, Pavir.9KG349600, Pavir.9KG349700, Pavir.9KG350000, Pavir.9KG350400, Pavir.9KG350700, Pavir.9KG351600, Pavir.9KG352500, Pavir.9KG352700, Pavir.9KG352900, Pavir.9KG353100, Pavir.9KG353300,
Pavir.9KG353400, Pavir.9KG353600, Pavir.9KG353700, Pavir.9KG353900, Pavir.9KG355300, Pavir.9KG355500, Pavir.9KG356000, Pavir.9KG356300, Pavir.9KG356700, Pavir.9KG357900, Pavir.9KG358900, Pavir.9KG359100, Pavir.9KG359200, Pavir.9KG359300, Pavir.9KG359500, Pavir.9KG359600, Pavir.9KG359900, Pavir.9KG360000, Pavir.9KG360400, Pavir.9KG361100, Pavir.9KG361200, Pavir.9KG361300, Pavir.9KG361400, Pavir.9KG362100, Pavir.9KG362500,
Pavir.9KG363200, Pavir.9KG364500, Pavir.9KG365900, Pavir.9KG366100, Pavir.9KG367100, Pavir.9KG367600, Pavir.9KG367700, Pavir.9KG367800, Pavir.9KG369600, Pavir.9KG369700, Pavir.9KG369800, Pavir.9KG369900, Pavir.9KG370300, Pavir.9KG371300, Pavir.9KG371400, Pavir.9KG372000, Pavir.9KG372400, Pavir.9KG373500, Pavir.9KG373700, Pavir.9KG374300, Pavir.9KG374700, Pavir.9KG375000, Pavir.9KG375200, Pavir.9KG375400, Pavir.9KG375500,
Pavir.9KG375900, Pavir.9KG376500, Pavir.9KG377100, Pavir.9KG377400, Pavir.9KG378300, Pavir.9KG379700, Pavir.9KG380500, Pavir.9KG380900, Pavir.9KG381400, Pavir.9KG382300, Pavir.9KG382400, Pavir.9KG383000, Pavir.9KG383200, Pavir.9KG383400, Pavir.9KG383500, Pavir.9KG383900, Pavir.9KG385000, Pavir.9KG385200, Pavir.9KG385500, Pavir.9KG385600, Pavir.9KG386300, Pavir.9KG386500, Pavir.9KG386700, Pavir.9KG387100, Pavir.9KG387800,
Pavir.9KG388000, Pavir.9KG388800, Pavir.9KG390000, Pavir.9KG390200, Pavir.9KG390800, Pavir.9KG391900, Pavir.9KG392000, Pavir.9KG392200, Pavir.9KG392500, Pavir.9KG392600, Pavir.9KG392900, Pavir.9KG393200, Pavir.9KG393300, Pavir.9KG393500, Pavir.9KG394700, Pavir.9KG396000, Pavir.9KG396800, Pavir.9KG397500, Pavir.9KG398200, Pavir.9KG399400, Pavir.9KG400800, Pavir.9KG400900, Pavir.9KG401200, Pavir.9KG402000, Pavir.9KG402600,
Pavir.9KG402800, Pavir.9KG403900, Pavir.9KG405500, Pavir.9KG405700, Pavir.9KG405800, Pavir.9KG405900, Pavir.9KG406500, Pavir.9KG406800, Pavir.9KG406900, Pavir.9KG407000, Pavir.9KG407600, Pavir.9KG408600, Pavir.9KG408800, Pavir.9KG410200, Pavir.9KG410500, Pavir.9KG410600, Pavir.9KG411300, Pavir.9KG411500, Pavir.9KG411600, Pavir.9KG411800, Pavir.9KG411900, Pavir.9KG412200, Pavir.9KG412300, Pavir.9KG413100, Pavir.9KG414100,
Pavir.9KG414300, Pavir.9KG414500, Pavir.9KG414900, Pavir.9KG415400, Pavir.9KG415500, Pavir.9KG415800, Pavir.9KG415900, Pavir.9KG416300, Pavir.9KG416700, Pavir.9KG416900, Pavir.9KG417100, Pavir.9KG418600, Pavir.9KG421000, Pavir.9KG421400, Pavir.9KG426200, Pavir.9KG426900, Pavir.9KG427000, Pavir.9KG427200, Pavir.9KG427300, Pavir.9KG427400, Pavir.9KG427500, Pavir.9KG428000, Pavir.9KG428500, Pavir.9KG429200, Pavir.9KG430600,
Pavir.9KG430900, Pavir.9KG431300, Pavir.9KG431900, Pavir.9KG432000, Pavir.9KG432300, Pavir.9KG432400, Pavir.9KG433100, Pavir.9KG433200, Pavir.9KG433700, Pavir.9KG434600, Pavir.9KG435100, Pavir.9KG435600, Pavir.9KG436000, Pavir.9KG437300, Pavir.9KG437700, Pavir.9KG437800, Pavir.9KG438300, Pavir.9KG438700, Pavir.9KG438900, Pavir.9KG439000, Pavir.9KG439300, Pavir.9KG439600, Pavir.9KG439900, Pavir.9KG440100, Pavir.9KG440200,
Pavir.9KG440400, Pavir.9KG440500, Pavir.9KG440800, Pavir.9KG442100, Pavir.9KG442400, Pavir.9KG442500, Pavir.9KG443300, Pavir.9KG443400, Pavir.9KG443700, Pavir.9KG444400, Pavir.9KG444500, Pavir.9KG445100, Pavir.9KG445200, Pavir.9KG445300, Pavir.9KG445400, Pavir.9KG445800, Pavir.9KG446300, Pavir.9KG446400, Pavir.9KG446900, Pavir.9KG447000, Pavir.9KG447400, Pavir.9KG448000, Pavir.9KG448100, Pavir.9KG448600, Pavir.9KG449700,
Pavir.9KG450000, Pavir.9KG450100, Pavir.9KG450500, Pavir.9KG451000, Pavir.9KG452000, Pavir.9KG452900, Pavir.9KG453400, Pavir.9KG454200, Pavir.9KG454400, Pavir.9KG455000, Pavir.9KG455100, Pavir.9KG455500, Pavir.9KG455600, Pavir.9KG455700, Pavir.9KG456000, Pavir.9KG456100, Pavir.9KG456200, Pavir.9KG456400, Pavir.9KG456500, Pavir.9KG456600, Pavir.9KG456800, Pavir.9KG457400, Pavir.9KG457900, Pavir.9KG458400, Pavir.9KG458500,
Pavir.9KG458700, Pavir.9KG459100, Pavir.9KG459400, Pavir.9KG462400, Pavir.9KG462600, Pavir.9KG462700, Pavir.9KG462800, Pavir.9KG464600, Pavir.9KG465200, Pavir.9KG465600, Pavir.9KG465900, Pavir.9KG466000, Pavir.9KG466400, Pavir.9KG467400, Pavir.9KG468300, Pavir.9KG468600, Pavir.9KG468700, Pavir.9KG469100, Pavir.9KG469200, Pavir.9KG469300, Pavir.9KG469700, Pavir.9KG469900, Pavir.9KG470800, Pavir.9KG470900, Pavir.9KG472400,
Pavir.9KG473300, Pavir.9KG474100, Pavir.9KG474200, Pavir.9KG474300, Pavir.9KG476600, Pavir.9KG478000, Pavir.9KG478300, Pavir.9KG478900, Pavir.9KG479800, Pavir.9KG481300, Pavir.9KG482400, Pavir.9KG483500, Pavir.9KG484000, Pavir.9KG484100, Pavir.9KG484300, Pavir.9KG484400, Pavir.9KG484800, Pavir.9KG485600, Pavir.9KG486900, Pavir.9KG487400, Pavir.9KG487500, Pavir.9KG488100, Pavir.9KG488600, Pavir.9KG488800, Pavir.9KG488900,
Pavir.9KG489000, Pavir.9KG489800, Pavir.9KG489900, Pavir.9KG491500, Pavir.9KG493200, Pavir.9KG493300, Pavir.9KG493500, Pavir.9KG493600, Pavir.9KG494600, Pavir.9KG494700, Pavir.9KG495700, Pavir.9KG495900, Pavir.9KG496100, Pavir.9KG496400, Pavir.9KG496900, Pavir.9KG497000, Pavir.9KG497200, Pavir.9KG497400, Pavir.9KG497600, Pavir.9KG497900, Pavir.9KG498400, Pavir.9KG498900, Pavir.9KG499100, Pavir.9KG499200, Pavir.9KG499800,
Pavir.9KG501500, Pavir.9KG501900, Pavir.9KG502800, Pavir.9KG503500, Pavir.9KG503600, Pavir.9KG504200, Pavir.9KG504300, Pavir.9KG505500, Pavir.9KG505800, Pavir.9KG505900, Pavir.9KG506600, Pavir.9KG507100, Pavir.9KG507200, Pavir.9KG507300, Pavir.9KG507900, Pavir.9KG508000, Pavir.9KG508200, Pavir.9KG508900, Pavir.9KG509000, Pavir.9KG509400, Pavir.9KG509800, Pavir.9KG510700, Pavir.9KG510900, Pavir.9KG512400, Pavir.9KG513400,
Pavir.9KG513700, Pavir.9KG515000, Pavir.9KG515200, Pavir.9KG515400, Pavir.9KG516300, Pavir.9KG519100, Pavir.9KG519200, Pavir.9KG519300, Pavir.9KG520700, Pavir.9KG520800, Pavir.9KG523000, Pavir.9KG523200, Pavir.9KG523300, Pavir.9KG527400, Pavir.9KG527600, Pavir.9KG528200, Pavir.9KG528500, Pavir.9KG529100, Pavir.9KG530100, Pavir.9KG530200, Pavir.9KG530900, Pavir.9KG531300, Pavir.9KG531600, Pavir.9KG531800, Pavir.9KG532200,
Pavir.9KG532600, Pavir.9KG533100, Pavir.9KG534200, Pavir.9KG534500, Pavir.9KG534800, Pavir.9KG535800, Pavir.9KG537300, Pavir.9KG537400, Pavir.9KG537500, Pavir.9KG538500, Pavir.9KG538600, Pavir.9KG538700, Pavir.9KG538800, Pavir.9KG539900, Pavir.9KG540100, Pavir.9KG540500, Pavir.9KG540800, Pavir.9KG541700, Pavir.9KG541800, Pavir.9KG542100, Pavir.9KG542300, Pavir.9KG543000, Pavir.9KG543800, Pavir.9KG544400, Pavir.9KG544800,
Pavir.9KG544900, Pavir.9KG545000, Pavir.9KG545400, Pavir.9KG546900, Pavir.9KG547700, Pavir.9KG547900, Pavir.9KG548100, Pavir.9KG548600, Pavir.9KG549000, Pavir.9KG549200, Pavir.9KG549600, Pavir.9KG549800, Pavir.9KG549900, Pavir.9KG550000, Pavir.9KG550800, Pavir.9KG551300, Pavir.9KG551700, Pavir.9KG551800, Pavir.9KG552700, Pavir.9KG552800, Pavir.9KG554300, Pavir.9KG554400, Pavir.9KG555400, Pavir.9KG555500, Pavir.9KG556200,
Pavir.9KG556400, Pavir.9KG557500, Pavir.9KG558200, Pavir.9KG558800, Pavir.9KG558900, Pavir.9KG560800, Pavir.9KG561700, Pavir.9KG562100, Pavir.9KG562500, Pavir.9KG564200, Pavir.9KG564800, Pavir.9KG564900, Pavir.9KG565000, Pavir.9KG565400, Pavir.9KG565500, Pavir.9KG565600, Pavir.9KG565800, Pavir.9KG565900, Pavir.9KG566000, Pavir.9KG566300, Pavir.9KG566400, Pavir.9KG566500, Pavir.9KG566900, Pavir.9KG567500, Pavir.9KG567600,
Pavir.9KG567900, Pavir.9KG568400, Pavir.9KG568700, Pavir.9KG569400, Pavir.9KG571400, Pavir.9KG572000, Pavir.9KG572700, Pavir.9KG572900, Pavir.9KG574200, Pavir.9KG574500, Pavir.9KG574700, Pavir.9KG575200, Pavir.9KG575300, Pavir.9KG576200, Pavir.9KG576700, Pavir.9KG576900, Pavir.9KG577000, Pavir.9KG577100, Pavir.9KG578600, Pavir.9KG579400, Pavir.9KG579700, Pavir.9KG579900, Pavir.9KG580100, Pavir.9KG580200, Pavir.9KG580300,
Pavir.9KG581100, Pavir.9KG582200, Pavir.9KG582700, Pavir.9KG582800, Pavir.9KG583100, Pavir.9KG583200, Pavir.9KG583400, Pavir.9KG583500, Pavir.9KG584300, Pavir.9KG585300, Pavir.9KG585400, Pavir.9KG586700, Pavir.9KG587500, Pavir.9KG587900, Pavir.9KG588000, Pavir.9KG588500, Pavir.9KG588800, Pavir.9KG588900, Pavir.9KG589000, Pavir.9KG589100, Pavir.9KG589800, Pavir.9KG589900, Pavir.9KG590400, Pavir.9KG590500, Pavir.9KG591000,
Pavir.9KG591100, Pavir.9KG591500, Pavir.9KG592300, Pavir.9KG592400, Pavir.9KG592500, Pavir.9KG592600, Pavir.9KG592800, Pavir.9KG593800, Pavir.9KG593900, Pavir.9KG594500, Pavir.9KG594600, Pavir.9KG595100, Pavir.9KG595900, Pavir.9KG597100, Pavir.9KG597200, Pavir.9KG597800, Pavir.9KG598300, Pavir.9KG599100, Pavir.9KG599200, Pavir.9KG600500, Pavir.9KG601400, Pavir.9KG601500, Pavir.9KG601600, Pavir.9KG601700, Pavir.9KG601800,
Pavir.9KG601900, Pavir.9KG602000, Pavir.9KG602100, Pavir.9KG603200, Pavir.9KG604000, Pavir.9KG604400, Pavir.9KG604500, Pavir.9KG604700, Pavir.9KG605400, Pavir.9KG605900, Pavir.9KG606100, Pavir.9KG606800, Pavir.9KG606900, Pavir.9KG607000, Pavir.9KG607200, Pavir.9KG608500, Pavir.9KG608800, Pavir.9KG609400, Pavir.9KG610400, Pavir.9KG611200, Pavir.9KG611300, Pavir.9KG611500, Pavir.9KG612200, Pavir.9KG612400, Pavir.9KG612600,
Pavir.9KG613100, Pavir.9KG615600, Pavir.9KG616600, Pavir.9KG617200, Pavir.9KG618000, Pavir.9KG619800, Pavir.9KG620300, Pavir.9KG621300, Pavir.9KG621500, Pavir.9KG621600, Pavir.9KG621700, Pavir.9KG621800, Pavir.9KG622000, Pavir.9KG622700, Pavir.9KG623700, Pavir.9KG624400, Pavir.9KG624700, Pavir.9KG625300, Pavir.9KG629500, Pavir.9KG629800, Pavir.9KG629900, Pavir.9KG630500, Pavir.9KG631500, Pavir.9KG631700, Pavir.9KG631900,
Pavir.9KG632300, Pavir.9KG632400, Pavir.9KG633200, Pavir.9KG633300, Pavir.9KG633600, Pavir.9KG633900, Pavir.9KG634300, Pavir.9KG634600, Pavir.9KG635400, Pavir.9KG635500, Pavir.9KG635600, Pavir.9KG635700, Pavir.9KG635800, Pavir.9KG635900, Pavir.9KG636200, Pavir.9KG636500, Pavir.9KG637600, Pavir.9KG638100, Pavir.9KG638400, Pavir.9KG638600, Pavir.9KG639500, Pavir.9KG639900, Pavir.9KG640000, Pavir.9KG640100, Pavir.9KG640800,
Pavir.9KG640900, Pavir.9KG641600, Pavir.9KG642300, Pavir.9KG643300, Pavir.9KG643800, Pavir.9KG643900, Pavir.9KG644300, Pavir.9KG645000, Pavir.9KG645900, Pavir.9KG646200, Pavir.9KG646800, Pavir.9KG647100, Pavir.9KG647500, Pavir.9KG648800, Pavir.9KG649100, Pavir.9KG651100, Pavir.9KG652200, Pavir.9KG652300, Pavir.9KG652600, Pavir.9KG652700, Pavir.9KG652900, Pavir.9KG654600, Pavir.9KG655400, Pavir.9KG656200, Pavir.9NG000500
